Lipoprotein biosynthesis (signal peptide cleavage) in Caldisalinibacter kiritimatiensis

Class: Protein modification. Proteins placed by automatic annotation (unreviewed entries).

Other members. Genes: lspA (L21TH_0649, R1CG52)
